One subsystem of 52773.3 (emmamglass/PATHGENN), a genome-scale metabolic model of Schaalia meyeri: 3 reactions and 3 genes.
The model file names no subsystems; reactions are grouped by the subsystem or pathway that their identifiers have in BiGG, VMH, KEGG or MetaCyc, so a group may be only a fragment of its pathway.
The model names genes by KEGG entries, such as amy:ADJ76_03955. These are probably homologs, not this organism's own genes.

1. Biotin:CoA ligase (AMP-forming), EC 6.2.1.11, 6.3.4.10, 6.3.4.11
   BIOT + ATP → Biotinyl-5-AMP + PPi  (cytosol)
   Genes: amy:ADJ76_03955 or dga:DEGR_01000

2. Biotinyl-5'-AMP:apo-[carboxylase] ligase (AMP-forming), EC 6.3.4.10, 6.3.4.11, 6.3.4.15
   Apo-[carboxylase] + Biotinyl-5-AMP ⇌ Holo-[carboxylase] + AMP + 2 H+  (cytosol)
   Genes: amy:ADJ76_03955 or dga:DEGR_01000

3. S-Adenosyl-L-Methionine:Malonyl-Coa O-Methyltransferase, EC 2.1.1.197
   Malonyl-CoA + S-Adenosyl-L-methionine ⇌ Malonyl-CoA methyl ester + S-Adenosyl-homocysteine  (cytosol)
   Genes: vni:VIBNI_A2316

Genes: amy:ADJ76_03955, dga:DEGR_01000, vni:VIBNI_A2316

Subsystem: Biotin metabolism